Tryptophan metabolism - Streptomyces noursei ZPM
KEGG pathway sall00380
Organism: Streptomyces noursei ZPM (Prokaryotes > Bacteria > Actinomycetota > Streptomyces)
Derived from the reference map by orthology, which does not show that the pathway is active here.
Class: Metabolism > Amino acid metabolism

[Reactions]
- L-Tryptophan => L-Formylkynurenine. L-Tryptophan + Oxygen <=> L-Formylkynurenine (R00678, EC 1.13.11.11). Catalysed by tryptophan 2,3-dioxygenase: SAZ_21375.
- 3-Hydroxy-L-kynurenine => 3-Hydroxyanthranilate. 3-Hydroxy-L-kynurenine + H2O <=> 3-Hydroxyanthranilate + L-Alanine (R02668, EC 3.7.1.3). Catalysed by kynureninase: SAZ_21370.
- 2-Amino-3-carboxymuconate semialdehyde => 2-Aminomuconate semialdehyde. 2-Amino-3-carboxymuconate semialdehyde <=> 2-Aminomuconate semialdehyde + CO2 (R04323, EC 4.1.1.45). Catalysed by aminocarboxymuconate-semialdehyde decarboxylase: SAZ_00820.
- 5-Hydroxy-L-tryptophan => Serotonin. 5-Hydroxy-L-tryptophan <=> Serotonin + CO2 (R02701, EC 4.1.1.28). Catalysed by aromatic-L-amino-acid/L-tryptophan decarboxylase: SAZ_01240, SAZ_09825.
- L-Tryptophan => Tryptamine. L-Tryptophan <=> Tryptamine + CO2 (R00685, EC 4.1.1.105, 4.1.1.28). Catalysed by aromatic-L-amino-acid/L-tryptophan decarboxylase: SAZ_01240, SAZ_09825.
- 3-Hydroxyanthranilate => Cinnavalininate. 2 3-Hydroxyanthranilate + 4 Oxygen <=> Cinnavalininate + 2 Superoxide + 2 Hydrogen peroxide + 2 H+ (R02670, EC 1.11.1.21, 1.11.1.6). Catalysed by catalase: SAZ_27690, SAZ_28405, SAZ_32105; catalase-peroxidase: SAZ_02600.
- Indole-3-acetaldehyde => Indole-3-acetate. Indole-3-acetaldehyde + NAD+ + H2O <=> Indole-3-acetate + NADH + H+ (R02678, EC 1.2.1.3). Catalysed by aldehyde dehydrogenase (NAD+): SAZ_11645, SAZ_15390, SAZ_24315, SAZ_27160.
- (Indol-3-yl)acetamide => Indole-3-acetate. (Indol-3-yl)acetamide + H2O <=> Indole-3-acetate + Ammonia (R03096, EC 3.5.1.4). Catalysed by amidase: SAZ_01035, SAZ_01430, SAZ_09840, SAZ_11605, SAZ_33285, SAZ_39145, SAZ_39180.
- 3-Indoleacetonitrile => (Indol-3-yl)acetamide. (Indol-3-yl)acetamide <=> 3-Indoleacetonitrile + H2O (R04020, EC 4.2.1.84). Catalysed by nitrile hydratase subunit alpha: SAZ_05640; nitrile hydratase subunit beta: SAZ_05635.
- L-Formylkynurenine => Formylanthranilate. L-Formylkynurenine + H2O <=> Formylanthranilate + L-Alanine (R03936, EC 3.7.1.3). Catalysed by kynureninase: SAZ_21370.
- L-Kynurenine => Anthranilate. L-Kynurenine + H2O <=> Anthranilate + L-Alanine (R00987, EC 3.7.1.3). Catalysed by kynureninase: SAZ_21370.
- 2-Oxoadipate => Glutaryl-CoA. 2-Oxoadipate + CoA + NAD+ <=> Glutaryl-CoA + CO2 + NADH + H+ (R01933, EC 1.2.1.-). Catalysed by dihydrolipoyl dehydrogenase: SAZ_04950, SAZ_14645.
- Glutaryl-CoA => Crotonoyl-CoA. Glutaryl-CoA + Electron-transferring flavoprotein <=> Crotonoyl-CoA + Reduced electron-transferring flavoprotein + CO2 (R02488, EC 1.3.8.6). Catalysed by glutaryl-CoA dehydrogenase: SAZ_11870.
- Crotonoyl-CoA => (S)-3-Hydroxybutanoyl-CoA. (S)-3-Hydroxybutanoyl-CoA <=> Crotonoyl-CoA + H2O (R03026, EC 4.2.1.17). Catalysed by enoyl-CoA hydratase: SAZ_29465, SAZ_31030, SAZ_39605; 3-hydroxyacyl-CoA dehydrogenase / enoyl-CoA hydratase / 3-hydroxybutyryl-CoA epimerase: SAZ_35015.
- (S)-3-Hydroxybutanoyl-CoA => Acetoacetyl-CoA. (S)-3-Hydroxybutanoyl-CoA + NAD+ <=> Acetoacetyl-CoA + NADH + H+ (R01975, EC 1.1.1.35). Catalysed by 3-hydroxyacyl-CoA dehydrogenase / enoyl-CoA hydratase / 3-hydroxybutyryl-CoA epimerase: SAZ_35015.
- Acetoacetyl-CoA => Acetyl-CoA. 2 Acetyl-CoA <=> CoA + Acetoacetyl-CoA (R00238, EC 2.3.1.9). Catalysed by acetyl-CoA C-acetyltransferase: SAZ_09140, SAZ_18750, SAZ_29235, SAZ_35010.
- 5-Hydroxykynurenine => 5-Hydroxykynurenamine. 5-Hydroxykynurenamine + CO2 <=> 5-Hydroxykynurenine (R04909, EC 4.1.1.28). Catalysed by aromatic-L-amino-acid/L-tryptophan decarboxylase: SAZ_01240, SAZ_09825.
- 5-Hydroxyindoleacetaldehyde => 5-Hydroxyindoleacetate. 5-Hydroxyindoleacetaldehyde + NAD+ + H2O <=> 5-Hydroxyindoleacetate + H+ + NADH (R04903, EC 1.2.1.3). Catalysed by aldehyde dehydrogenase (NAD+): SAZ_11645, SAZ_15390, SAZ_24315, SAZ_27160.
- Melatonin => 6-Hydroxymelatonin. Melatonin + [Reduced NADPH---hemoprotein reductase] + Oxygen <=> 6-Hydroxymelatonin + [Oxidized NADPH---hemoprotein reductase] + H2O (R03629, EC 1.14.14.1). Catalysed by cytochrome P450 / NADPH-cytochrome P450 reductase: SAZ_35695.

[Compounds on the reference map, across all species]
Acetyl-CoA; L-Tryptophan; Anthranilate; 2-Oxoadipate; L-Kynurenine; Indolepyruvate; Acetoacetyl-CoA; Tryptamine; Indole; Glutaryl-CoA; 3-Hydroxyanthranilate; Indole-3-acetaldehyde; 5-Hydroxy-L-tryptophan; Serotonin; Crotonoyl-CoA; Indole-3-acetate; Indole-3-ethanol; N-Acetylserotonin; 7,8-Dihydroxykynurenate; (S)-3-Hydroxybutanoyl-CoA; 7,8-Dihydro-7,8-dihydroxykynurenate; 4-(2-Aminophenyl)-2,4-dioxobutanoate; Melatonin; 4-Hydroxy-2-quinolinecarboxylic acid; 2-Aminophenol; 2-Aminophenoxazin-3-one; N-Acetylisatin; 2-Aminomuconate; N-Acetylindoxyl; Xanthurenic acid; (Indol-3-yl)acetamide; L-Formylkynurenine; 2,3-Dihydroxyindole; Indole-3-acetaldehyde oxime; 3-Indoleacetonitrile; 3-Hydroxy-L-kynurenine; (Indol-3-yl)glycolaldehyde; gamma-Oxalocrotonate; 2-Formylaminobenzaldehyde; Quinolinate; 2-Aminomuconate semialdehyde; 2-Amino-3-carboxymuconate semialdehyde; 5-Hydroxyindoleacetaldehyde; 5-Hydroxyindoleacetate; 3-Hydroxykynurenamine; 4,8-Dihydroxyquinoline; 5-Hydroxykynurenamine; 4,6-Dihydroxyquinoline; Cinnavalininate; 5-(3'-Carboxy-3'-oxopropenyl)-4,6-dihydroxypicolinate; Formyl-N-acetyl-5-methoxykynurenamine; 6-Hydroxymelatonin; 3-Methylindolepyruvate; 4-(2-Amino-3-hydroxyphenyl)-2,4-dioxobutanoate; 5-Hydroxyindolepyruvate; Formyl-5-hydroxykynurenamine; 5-Hydroxy-N-formylkynurenine; 5-Hydroxykynurenine; 4-(2-Amino-5-hydroxyphenyl)-2,4-dioxobutanoate; Formylanthranilate; 5-(2'-Formylethyl)-4,6-dihydroxypicolinate; 5-(2'-Carboxyethyl)-4,6-dihydroxypicolinate; 5-(3'-Carboxy-3'-oxopropyl)-4,6-dihydroxypicolinate; Indoxyl; 5-Methoxytryptamine; 5-Methoxyindoleacetate; 6-Hydroxykynurenate; 8-Methoxykynurenate; 3-Methoxyanthranilate; 5-Hydroxyindoleacetylglycine; 3-Methyldioxyindole; 2-Formaminobenzoylacetate; Glucobrassicin; N-Methylserotonin; N-Methyltryptamine; Skatole; Picolinic acid; Indolylmethylthiohydroximate; Indolylmethyl-desulfoglucosinolate; S-(Indolylmethylthiohydroximoyl)-L-cysteine; N-Hydroxyl-tryptamine; (R)-(Indol-3-yl)lactate; 2-Oxoindole-3-acetate

[Related pathways]
- Glycolysis / Gluconeogenesis; Benzoate degradation; Phenylalanine, tyrosine and tryptophan biosynthesis; Aminobenzoate degradation; Nicotinate and nicotinamide metabolism
